Purine synthesis in Lelliottia amnigena
Subsystem of Lelliottia_amnigena_S47_bc47_testmultiplegenomes (TheMEMOLab/SalmonMicrobialGenomeAtlas_SMGA), a genome-scale metabolic model of Lelliottia amnigena. It holds 15 reactions and 17 genes.

1. adenylsuccinate lyase, EC 4.3.2.2
   N6-(1,2-Dicarboxyethyl)-AMP <=> AMP + Fumarate  (cytosol)
   Genes: Lelliottia_amnigena_S47_bc47__testmultiplegenomes.RAST.CDS.2029 or Lelliottia_amnigena_S47_bc47__testmultiplegenomes.RAST.CDS.2029

2. adenylosuccinate lyase, EC 4.3.2.2
   (S)-2-[5-Amino-1-(5-phospho-D-ribosyl)imidazole-4-carboxamido]succinate <=> 5-Amino-1-(5-Phospho-D-ribosyl)imidazole-4-carboxamide + Fumarate  (cytosol)
   Genes: Lelliottia_amnigena_S47_bc47__testmultiplegenomes.RAST.CDS.2029

3. Phosphoribosylaminoimidazolecarboxamide Formyltransferase, EC 2.1.2.3
   10-Formyltetrahydrofolate + 5-Amino-1-(5-Phospho-D-ribosyl)imidazole-4-carboxamide <=> 5-Formamido-1-(5-phospho-D-ribosyl)imidazole-4-carboxamide + 5,6,7,8-Tetrahydrofolate  (cytosol)
   Genes: Lelliottia_amnigena_S47_bc47__testmultiplegenomes.RAST.CDS.3612

4. IMP Cyclohydrolase, EC 2.1.2.3, 3.5.4.10
   Water + IMP <=> 5-Formamido-1-(5-phospho-D-ribosyl)imidazole-4-carboxamide  (cytosol)
   Genes: Lelliottia_amnigena_S47_bc47__testmultiplegenomes.RAST.CDS.3612

5. 1-(5-Phosphoribosyl)-5-amino-4-imidazolecarboxamide:pyrophosphate phosphoribosyltransferase
   5-Amino-4-imidazolecarboxyamide + 5-Phospho-alpha-D-ribose 1-diphosphate => 5-Amino-1-(5-Phospho-D-ribosyl)imidazole-4-carboxamide + proton + Diphosphate  (cytosol)
   Genes: Lelliottia_amnigena_S47_bc47__testmultiplegenomes.RAST.CDS.2775

6. phosphoribosylaminoimidazole carboxylase (mutase rxn), EC 5.4.99.18
   5-amino-1-(5-phospho-D-ribosyl)imidazole-4-carboxylate <=> 5-phosphoribosyl-5-carboxyaminoimidazole  (cytosol)
   Genes: Lelliottia_amnigena_S47_bc47__testmultiplegenomes.RAST.CDS.2741

7. Glutamine Phosphoribosyldiphosphate Amidotransferase, EC 2.4.2.14
   L-glutamine + Water + 5-Phospho-alpha-D-ribose 1-diphosphate => L-glutamate + Diphosphate + 5-Phospho-beta-D-ribosylamine  (cytosol)
   Genes: Lelliottia_amnigena_S47_bc47__testmultiplegenomes.RAST.CDS.287 or Lelliottia_amnigena_S47_bc47__testmultiplegenomes.RAST.CDS.288

8. phosphoribosylglycinamide synthetase
   ATP + Glycine + 5-Phospho-beta-D-ribosylamine => ADP + N1-(5-Phospho-D-ribosyl)glycinamide + proton + hydrogenphosphate  (cytosol)
   Genes: Lelliottia_amnigena_S47_bc47__testmultiplegenomes.RAST.CDS.3613

9. phosphoribosylglycinamide formyltransferase, irreversible
   10-Formyltetrahydrofolate + N1-(5-Phospho-D-ribosyl)glycinamide => N2-Formyl-N1-(5-phospho-D-ribosyl)glycinamide + proton + 5,6,7,8-Tetrahydrofolate  (cytosol)
   Genes: Lelliottia_amnigena_S47_bc47__testmultiplegenomes.RAST.CDS.173

10. Phosphoribosylformylglycinamidine Synthase, EC 6.3.5.3
   ATP + N2-Formyl-N1-(5-phospho-D-ribosyl)glycinamide + L-glutamine + Water => ADP + 2-(Formamido)-N1-(5-phospho-D-ribosyl)acetamidine + L-glutamate + proton + hydrogenphosphate  (cytosol)
   Genes: (Lelliottia_amnigena_S47_bc47__testmultiplegenomes.RAST.CDS.110 or Lelliottia_amnigena_S47_bc47__testmultiplegenomes.RAST.CDS.109) and (Lelliottia_amnigena_S47_bc47__testmultiplegenomes.RAST.CDS.110 or Lelliottia_amnigena_S47_bc47__testmultiplegenomes.RAST.CDS.109)

11. phosphoribosylaminoimidazole synthase, EC 6.3.3.1
   ATP + 2-(Formamido)-N1-(5-phospho-D-ribosyl)acetamidine => ADP + 5-amino-1-(5-phospho-D-ribosyl)imidazole + 2 proton + hydrogenphosphate  (cytosol)
   Genes: Lelliottia_amnigena_S47_bc47__testmultiplegenomes.RAST.CDS.175 or Lelliottia_amnigena_S47_bc47__testmultiplegenomes.RAST.CDS.174

12. phosphoribosylaminoimidazole carboxylase, EC 6.3.4.18
   5-amino-1-(5-phospho-D-ribosyl)imidazole + ATP + Bicarbonate => 5-phosphoribosyl-5-carboxyaminoimidazole + ADP + proton + hydrogenphosphate  (cytosol)
   Genes: Lelliottia_amnigena_S47_bc47__testmultiplegenomes.RAST.CDS.2742

13. GAR transformylase-T, EC 2.1.2, 2.1.2.-
   ATP + Formate + N1-(5-Phospho-D-ribosyl)glycinamide => ADP + N2-Formyl-N1-(5-phospho-D-ribosyl)glycinamide + proton + hydrogenphosphate  (cytosol)
   Genes: Lelliottia_amnigena_S47_bc47__testmultiplegenomes.RAST.CDS.849

14. Insosine Kinase, EC 2.7.1.73
   ATP + Inosine => ADP + proton + IMP  (cytosol)
   Genes: Lelliottia_amnigena_S47_bc47__testmultiplegenomes.RAST.CDS.2768 or Lelliottia_amnigena_S47_bc47__testmultiplegenomes.RAST.CDS.2767

15. phosphoribosylaminoimidazolesuccinocarboxamide synthase, EC 6.3.2.6
   5-amino-1-(5-phospho-D-ribosyl)imidazole-4-carboxylate + L-aspartate + ATP => (S)-2-[5-Amino-1-(5-phospho-D-ribosyl)imidazole-4-carboxamido]succinate + ADP + proton + hydrogenphosphate  (cytosol)
   Genes: Lelliottia_amnigena_S47_bc47__testmultiplegenomes.RAST.CDS.191

Genes: Lelliottia_amnigena_S47_bc47__testmultiplegenomes.RAST.CDS.2029, Lelliottia_amnigena_S47_bc47__testmultiplegenomes.RAST.CDS.2775, Lelliottia_amnigena_S47_bc47__testmultiplegenomes.RAST.CDS.3612, Lelliottia_amnigena_S47_bc47__testmultiplegenomes.RAST.CDS.2742, Lelliottia_amnigena_S47_bc47__testmultiplegenomes.RAST.CDS.2741, Lelliottia_amnigena_S47_bc47__testmultiplegenomes.RAST.CDS.173, Lelliottia_amnigena_S47_bc47__testmultiplegenomes.RAST.CDS.849, Lelliottia_amnigena_S47_bc47__testmultiplegenomes.RAST.CDS.287, Lelliottia_amnigena_S47_bc47__testmultiplegenomes.RAST.CDS.288, Lelliottia_amnigena_S47_bc47__testmultiplegenomes.RAST.CDS.2768, Lelliottia_amnigena_S47_bc47__testmultiplegenomes.RAST.CDS.2767, Lelliottia_amnigena_S47_bc47__testmultiplegenomes.RAST.CDS.3613, Lelliottia_amnigena_S47_bc47__testmultiplegenomes.RAST.CDS.175, Lelliottia_amnigena_S47_bc47__testmultiplegenomes.RAST.CDS.174, Lelliottia_amnigena_S47_bc47__testmultiplegenomes.RAST.CDS.191, Lelliottia_amnigena_S47_bc47__testmultiplegenomes.RAST.CDS.110, Lelliottia_amnigena_S47_bc47__testmultiplegenomes.RAST.CDS.109